# Base excision repair - Paraurantiacibacter namhicola
KEGG pathway anh03410
Organism: Paraurantiacibacter namhicola (Prokaryotes > Bacteria > Alphaproteobacteria > Paraurantiacibacter)
The steps and any description are KEGG's general ones. This genome's genes are matched to them by orthology.
Class: Genetic Information Processing > Replication and repair

[Genes]
* nth_1 (A6F65_00008): Endonuclease III [K10773; EC 3.2.2.-, 4.2.99.18]
* nth_2 (A6F65_00662): Endonuclease III [K10773; EC 3.2.2.-, 4.2.99.18]
* nth_3 (A6F65_00663): Endonuclease III [K10773; EC 3.2.2.-, 4.2.99.18]
* ung (A6F65_00599): Uracil-DNA glycosylase [K03648; EC 3.2.2.27]
* mutY (A6F65_01240): A/G-specific adenine glycosylase [K03575; EC 3.2.2.31]
* mutM (A6F65_02562): Formamidopyrimidine-DNA glycosylase [K10563; EC 3.2.2.23, 4.2.99.18]
* A6F65_02275: 3-methyl-adenine DNA glycosylase II [K01247; EC 3.2.2.21]
* A6F65_01574: Uracil DNA glycosylase superfamily protein [K21929; EC 3.2.2.27]
* A6F65_01858: hypothetical protein [K21929; EC 3.2.2.27]
* xthA_1 (A6F65_00441): Exodeoxyribonuclease III [K01142; EC 3.1.11.2]
* xthA_2 (A6F65_00623): Exodeoxyribonuclease III [K01142; EC 3.1.11.2]
* polA (A6F65_00203): DNA polymerase I [K02335; EC 2.7.7.7]
* recJ (A6F65_01586): Single-stranded-DNA-specific exonuclease RecJ [K07462; EC 3.1.-.-]
* ligA (A6F65_01499): DNA ligase [K01972; EC 6.5.1.2]
